Fatty acid beta-oxidation in Frankia alni ACN14a

Class: Lipid metabolism. Proteins placed by automatic annotation (unreviewed entries).

Member: 3-hydroxyacyl-CoA dehydrogenase (EC 1.1.1.35). Genes: FRAAL2096 (Q0RNZ0)
  a (3S)-3-hydroxyacyl-CoA + NAD(+) = a 3-oxoacyl-CoA + NADH + H(+) [RHEA:22432]
Other members. Genes: FRAAL4772 (Q0RGH4)
